A KEGG organism pathway
Organism: Cryptococcus deneoformans JEC21 (Eukaryotes > Fungi > Basidiomycetes > Tremellomycetes)
Genes are placed on KEGG's reference pathway by orthology. The organism may not use every step.

[Genes]
- CNB01970: pre-mRNA splicing factor, putative [K12811; EC 5.6.2.7]
- CNA07200: ATP dependent RNA helicase, putative [K12812; EC 5.6.2.7]
- CNC02390: pre-mRNA splicing factor, putative [K12813; EC 5.6.2.6]
- CNE02430: pre-mRNA splicing factor, putative [K12815; EC 5.6.2.6]
- CNG02290: pre-mRNA splicing factor, putative [K12816]
- CNF00860: pre-mRNA splicing factor, putative [K12817]
- CND00900: pre-mRNA splicing factor, putative [K12818; EC 5.6.2.6]
- CND02870: mRNA processing-related protein, putative [K12819]
- CNF03920: pre-mRNA splicing factor, putative [K12820; EC 5.6.2.6]
- CNJ02650: conserved hypothetical protein [K11086]
- CNB00200: 1-aminocyclopropane-1-carboxylate deaminase, putative [K11087]
- CNB03050: pre-mRNA splicing factor, putative [K11096]
- CNB05340: pre-mRNA splicing factor, putative [K11088]
- CNI02920: small nuclear ribonucleoprotein E, putative [K11097]
- CND03220: mRNA processing-related protein, putative [K11098]
- CNJ03360: hypothetical protein [K11099]
- CNA01270: U1 snRNP 70K protein (short form), putative [K11093]
- CNI00630: U1 small nuclear ribonucleoprotein, putative [K11095]
- CNF03910: formin binding protein 3, putative [K12821]
- CNC00570: conserved hypothetical protein [K12822]
- CNF01240: p68-like protein, putative [K12823; EC 5.6.2.7]
- CNA00520: peptide-binding protein, putative [K12824]
- CNA01390: conserved expressed protein [K12824]
- CNF00490: conserved hypothetical protein [K11092]
- CNN00230: RNA binding protein, putative [K11094]
- CNB00870: hypothetical protein [K11094]
- CNA01020: pre-mRNA splicing factor, putative [K12825]
- CND02290: conserved hypothetical protein [K12826]
- CNC06350: RNA splicing factor PRP9, putative [K12827]
- CNI01130: small nuclear ribonucleoprotein, putative [K12828]
- CNG03090: spliceosome assembly-related protein, putative [K12829]
- CNA04430: U2 snRNA binding protein, putative [K12830]
- CNL04610: conserved hypothetical protein [K12831]
- CNC03370: conserved hypothetical protein [K12832]
- CNL06380: conserved hypothetical protein [K12833]
- CNF02950: conserved hypothetical protein [K12834]
- CNI01460: splicing factor, putative [K12836]
- CNF01250: rRNA primary transcript binding protein, putative [K12837]
- CNC03210: expressed protein [K12839]
- CNA02820: hypothetical protein [K12840]
- CNF03310: conserved hypothetical protein [K12842]
- CNC01770: U6 snRNA-associated sm-like protein lsm2, putative [K12621]
- CNA07590: Sm-like protein, putative [K12622]
- CNC05120: glycine rich protein, putative [K12623]
- CNA00090: conserved hypothetical protein [K12624]
- CNN01500: U6 snRNA-associated sm-like protein lsm6, putative [K12625]
- CNL03890: U6 snRNA binding protein, putative [K12626]
- CNA05400: U6 snRNA-associated sm-like protein lsm8, putative [K12627]
- CNC02980: small nuclear ribonucleoprotein hPrp3, putative [K12843]
- CND05530: RNA processing-related protein, putative [K12662]
- CNJ02490: conserved hypothetical protein [K09567; EC 5.2.1.8]
- CNB05520: conserved hypothetical protein [K12844]
- CNG01500: snRNP subunit, putative [K12845]
- CNG03870: conserved hypothetical protein [K12846]
- CNC01280: conserved hypothetical protein [K12847]
- CNI03670: conserved hypothetical protein [K11984]
- CNH00210: hypothetical protein [K12848]
- CND03240: conserved hypothetical protein [K12849]
- CND02170: 116 kda U5 small nuclear ribonucleoprotein component, putative [K12852]
- CNF04330: pre-mRNA splicing factor, putative [K12854; EC 5.6.2.6]
- CNA00710: pre-mRNA splicing factor prp1, putative [K12855]
- CNA01350: splicing factor Prp8, putative [K12856]
- CNG00230: U5 snRNP-specific 40 kDa protein, putative [K12857]
- CNA06640: Pre-mRNA splicing factor RNA helicase PRP28, putative [K12858; EC 5.6.2.7]
- CNI01600: pre-mRNA splicing factor, putative [K12859]
- CNC02380: nuclear matrix protein NMP200, putative [K10599; EC 2.3.2.27]
- CNK01590: conserved hypothetical protein [K12860]
- CNF02850: conserved hypothetical protein [K12861]
- CNG03060: nuclear mRNA splicing, via spliceosome-related protein, putative [K12862]
- CNN00450: conserved hypothetical protein [K12863]
- CNH03260: conserved hypothetical protein [K12864]
- CNC02320: heat shock protein 70, putative [K03283]
- CNC02520: chaperone, putative [K03283]
- CNA03160: heat shock protein sks2 (heat shock cognate protein hsc1), putative [K03283]
- CND05160: heat shock protein HSP60, putative [K03283]
- CNH00830: cell cycle control protein cwf13, putative [K06063]
- CNE01310: spliceosome complex protein, putative [K12867]
- CNH00300: conserved hypothetical protein [K12868]
- CNA06730: RNA splicing-related protein, putative [K12869]
- CND03910: conserved hypothetical protein [K12870]
- CNC01490: cyclophilin-like peptidyl prolyl cis-trans isomerase, putative [K12733; EC 5.2.1.8]
- CNA07395: hypothetical protein [K12871]
- CNA06890: cell wall organization and biogenesis-related protein, putative [K12872]
- CNL04040: bud site selection-related protein, putative [K12873]
- CNC06360: conserved hypothetical protein [K13025; EC 5.6.2.7]
- CNC05100: RNA binding protein, putative [K12876]
- CND01220: conserved hypothetical protein [K12877]
- CNG03370: conserved hypothetical protein [K12878]
- CNB04290: nucleic acid binding protein, putative [K12879]
- CNG03240: conserved hypothetical protein [K12881]
- CNG03830: hypothetical protein [K12881]
- CNB00500: hypothetical protein [K12882]
- CNL04290: 20 kda nuclear cap binding protein (ncbp), putative [K12883]
- CNJ02730: mRNA binding protein, putative [K12893]
- CNA02490: hypothetical protein [K12897]
- CNA03870: transformer-2-beta isoform 3, putative [K12897]
- CND01910: conserved hypothetical protein [K12897]

Name of this pathway: Spliceosome - Cryptococcus deneoformans JEC21
KEGG pathway cne03040
Class: Genetic Information Processing > Transcription
